A KEGG organism pathway
Organism: Shigella boydii CDC 3083-94 (serotype 18) (Prokaryotes > Bacteria > Enterobacteria > Shigella)
Projected from a reference pathway through KEGG orthologs, so not all of it need apply to this organism.

## Reactions
  Palmitoyl-CoA => Hexadecanoic acid. Palmitoyl-CoA + H2O <=> CoA + Hexadecanoic acid (R01274, EC 3.1.2.2, 3.1.2.20, 3.1.2.-). Catalysed by acyl-CoA thioesterase I: tesA (SbBS512_E0429); acyl-CoA thioesterase II: tesB (SbBS512_E0379); acyl-CoA thioesterase: yciA (SbBS512_E1422).

The pathway described above: Biosynthesis of unsaturated fatty acids - Shigella boydii CDC 3083-94 (serotype 18)
KEGG pathway sbc01040
Class: Metabolism > Lipid metabolism
